Biotin biosynthesis in Lacibacter sediminis S13-6-22

Genome GCF_014168535.1 (Bacteroidota); 3 of 8 orthologous groups present.

- UbiE, Ubiquinone/menaquinone biosynthesis C-methylase UbiE/MenG (COG2226): H4075_RS00890 (WP_182803273.1, 260 aa), H4075_RS03635 (WP_182804243.1, 209 aa), H4075_RS06370 (WP_182805204.1, 235 aa), H4075_RS07945 (WP_182805727.1, 178 aa), H4075_RS15120 (WP_182801670.1, 270 aa), H4075_RS17390 (WP_182802094.1, 248 aa), H4075_RS17440 (WP_182802103.1, 288 aa), H4075_RS18270 (WP_182802260.1, 278 aa)
- BioF, 7-keto-8-aminopelargonate synthetase (COG0156; EC 2.3.1.47): H4075_RS10550 (WP_182806473.1, 345 aa), H4075_RS15870 (WP_182801809.1, 435 aa), H4075_RS17735 (WP_182802157.1, 399 aa)
  6-carboxyhexanoyl-[ACP] + L-alanine + H(+) = (8S)-8-amino-7-oxononanoate + holo-[ACP] + CO2
- BirA2, Biotin-protein ligase (COG0340; EC 6.3.4.15): H4075_RS19105 (WP_182802417.1, 246 aa)
  biotin + L-lysyl-[protein] + ATP = N(6)-biotinyl-L-lysyl-[protein] + AMP + diphosphate + H(+)
Not found in this genome: CypX (COG2124), BioW (COG1424), BioA (COG0161), BioD (COG0132), BioB (COG0502)
